Organism: Spirodela polyrhiza. PlantSEED functional roles with their genes and reactions; genes were assigned by protein similarity to curated Arabidopsis enzymes.

GTP cyclohydrolase II (EC 3.5.4.25)
  genes: Spipo31G0003100, Spipo5G0032700
  3 H2O + GTP => PPi + Formate + 2 H+ + 2,5-Diamino-6-(5'-phosphoribosylamino)-4-pyrimidineone
Diaminohydroxyphosphoribosylaminopyrimidine deaminase (EC 3.5.4.26)
  genes: Spipo11G0053300, Spipo4G0042600
  H2O + H+ + 2,5-Diamino-6-(5'-phosphoribosylamino)-4-pyrimidineone => NH3 + 5-Amino-6--5-phosphoribosylaminouracil
5-amino-6-(5-phosphoribosylamino)uracil reductase (EC 1.1.1.193)
  genes: Spipo11G0053300, Spipo4G0042600
  NADP + 5-Amino-6--5-phosphoribitylaminouracil <=> NADPH + H+ + 5-Amino-6--5-phosphoribosylaminouracil
6,7-dimethyl-8-ribityllumazine synthase (EC 2.5.1.78)
  genes: Spipo7G0054200
  4--1-D-Ribitylamino-5-aminouracil + 3-4-dihydroxy-2-butanone4-phosphate => 2 H2O + Phosphate + 6-7-Dimethyl-8--1-D-ribityllumazine
Riboflavin synthase eubacterial/eukaryotic (EC 2.5.1.9)
  genes: Spipo14G0025700
  2 6-7-Dimethyl-8--1-D-ribityllumazine => Riboflavin + 4--1-D-Ribitylamino-5-aminouracil
Riboflavin kinase (EC 2.7.1.26)
  genes: Spipo11G0060700
  ATP + Riboflavin <=> ADP + FMN + H+
FMN adenylyltransferase (EC 2.7.7.2)
  genes: Spipo1G0095600
  ATP + FMN + H+ <=> PPi + FAD
FMN adenylyltransferase, type 2 eukaryotic (EC 2.7.7.2)
  genes: Spipo9G0006400
  ATP + FMN + H+ <=> PPi + FAD
FAD pyrophosphatase (EC 3.6.1.18)
  genes: Spipo17G0034200
  H2O + FAD => AMP + FMN + 2 H+
FMN hydrolase, high substrate specificity (EC 3.1.3.-)
  genes: Spipo7G0051800
  H2O + FMN => Phosphate + Riboflavin
3,4-dihydroxy-2-butanone 4-phosphate synthase (EC 4.1.99.12)
  genes: Spipo31G0003100, Spipo5G0032700
  D-Ribulose5-phosphate => Formate + H+ + 3-4-dihydroxy-2-butanone4-phosphate

PlantSEED subsystem: Riboflavin, FMN and FAD biosynthesis.
Class: Cofactors
MetaCyc pathways covered: flavin biosynthesis I (bacteria and plants)